# Valine, leucine and isoleucine biosynthesis - Blochmannia endosymbiont of Colobopsis nipponica
KEGG pathway bec00290
Organism: Blochmannia endosymbiont of Colobopsis nipponica (Prokaryotes > Bacteria > Enterobacteria > Blochmanniella)
Genes are placed on KEGG's reference pathway by orthology. The organism may not use every step.
Class: Metabolism > Amino acid metabolism

## Valine/isoleucine biosynthesis, pyruvate => valine / 2-oxobutanoate => isoleucine (module M00019, complete in this genome)
(1) Pyruvate => (S)-2-Acetolactate. (S)-2-Acetolactate + CO2 <=> 2 Pyruvate (R00226, EC 2.2.1.6). Catalysed by acetolactate synthase I/II/III large subunit: GN160_02445; acetolactate synthase II small subunit: ilvM (GN160_02450).
(2) (S)-2-Acetolactate <=> 3-Hydroxy-3-methyl-2-oxobutanoic acid (R05071, EC 1.1.1.86). Catalysed by ketol-acid reductoisomerase: ilvC (GN160_02465), ilvC (GN160_02540).
(3) 3-Hydroxy-3-methyl-2-oxobutanoic acid <=> (R)-2,3-Dihydroxy-3-methylbutanoate. (R)-2,3-Dihydroxy-3-methylbutanoate + NADP+ <=> 3-Hydroxy-3-methyl-2-oxobutanoic acid + NADPH + H+ (R04440, EC 1.1.1.86). Catalysed by ketol-acid reductoisomerase: ilvC.
- Alternative to steps 2-3: (S)-2-Acetolactate => (R)-2,3-Dihydroxy-3-methylbutanoate. (R)-2,3-Dihydroxy-3-methylbutanoate + NADP+ <=> (S)-2-Acetolactate + NADPH + H+ (R04439, EC 1.1.1.86). Catalysed by ketol-acid reductoisomerase: ilvC.
(4) (R)-2,3-Dihydroxy-3-methylbutanoate => 3-Methyl-2-oxobutanoic acid. (R)-2,3-Dihydroxy-3-methylbutanoate <=> 3-Methyl-2-oxobutanoic acid + H2O (R04441, EC 4.2.1.9). Catalysed by dihydroxy-acid dehydratase: ilvD (GN160_02460).
(5) 3-Methyl-2-oxobutanoic acid => L-Valine. L-Valine + 2-Oxoglutarate <=> 3-Methyl-2-oxobutanoic acid + L-Glutamate (R01214, EC 2.6.1.42). Catalysed by branched-chain amino acid aminotransferase: ilvE (GN160_02455).
(6) New starting compound: 2-Oxobutanoate => (S)-2-Aceto-2-hydroxybutanoate. Pyruvate + 2-Oxobutanoate <=> (S)-2-Aceto-2-hydroxybutanoate + CO2 (R08648, EC 2.2.1.6). Catalysed by acetolactate synthase I/II/III large subunit: GN160_02445; acetolactate synthase II small subunit: ilvM.
(7) (S)-2-Aceto-2-hydroxybutanoate <=> (R)-3-Hydroxy-3-methyl-2-oxopentanoate (R05069, EC 1.1.1.86). Catalysed by ketol-acid reductoisomerase: ilvC.
(8) (R)-3-Hydroxy-3-methyl-2-oxopentanoate <=> (R)-2,3-Dihydroxy-3-methylpentanoate. (R)-2,3-Dihydroxy-3-methylpentanoate + NADP+ <=> (R)-3-Hydroxy-3-methyl-2-oxopentanoate + NADPH + H+ (R05068, EC 1.1.1.86). Catalysed by ketol-acid reductoisomerase: ilvC.
(9) (R)-2,3-Dihydroxy-3-methylpentanoate => (S)-3-Methyl-2-oxopentanoic acid. (R)-2,3-Dihydroxy-3-methylpentanoate <=> (S)-3-Methyl-2-oxopentanoic acid + H2O (R05070, EC 4.2.1.9). Catalysed by dihydroxy-acid dehydratase: ilvD.
(10) (S)-3-Methyl-2-oxopentanoic acid => L-Isoleucine. L-Isoleucine + 2-Oxoglutarate <=> (S)-3-Methyl-2-oxopentanoic acid + L-Glutamate (R02199, EC 2.6.1.42). Catalysed by branched-chain amino acid aminotransferase: ilvE.

## Leucine biosynthesis, 2-oxoisovalerate => 2-oxoisocaproate (module M00432, complete in this genome)
(1) 3-Methyl-2-oxobutanoic acid + Acetyl-CoA => alpha-Isopropylmalate. alpha-Isopropylmalate + CoA <=> Acetyl-CoA + 3-Methyl-2-oxobutanoic acid + H2O (R01213, EC 2.3.3.13). Catalysed by 2-isopropylmalate synthase: leuA (GN160_01560).
(2) alpha-Isopropylmalate <=> (2R,3S)-3-Isopropylmalate. alpha-Isopropylmalate <=> 2-Isopropylmaleate + H2O (R03968, EC 4.2.1.33). Catalysed by 3-isopropylmalate/(R)-2-methylmalate dehydratase large subunit: leuC (GN160_01550); 3-isopropylmalate/(R)-2-methylmalate dehydratase small subunit: leuD (GN160_01545). Then: (2R,3S)-3-Isopropylmalate <=> 2-Isopropylmaleate + H2O (R04001, EC 4.2.1.33). Catalysed by 3-isopropylmalate/(R)-2-methylmalate dehydratase large subunit: leuC; 3-isopropylmalate/(R)-2-methylmalate dehydratase small subunit: leuD.
(3) (2R,3S)-3-Isopropylmalate => 4-Methyl-2-oxopentanoate. (2R,3S)-3-Isopropylmalate + NAD+ <=> (2S)-2-Isopropyl-3-oxosuccinate + NADH + H+ (R04426, EC 1.1.1.85). Catalysed by 3-isopropylmalate dehydrogenase: leuB (GN160_01555). Then: 4-Methyl-2-oxopentanoate + CO2 <=> (2S)-2-Isopropyl-3-oxosuccinate (R01652). Non-enzymatic.

## Isoleucine biosynthesis, pyruvate => 2-oxobutanoate (module M00535, partly present)
(1) Pyruvate => (R)-2-Methylmalate. Reaction R07399. No gene is listed for this step.
(2) (R)-2-Methylmalate => 2-Methylmaleate. (R)-2-Methylmalate <=> 2-Methylmaleate + H2O (R03896, EC 4.2.1.35). Catalysed by 3-isopropylmalate/(R)-2-methylmalate dehydratase large subunit: leuC; 3-isopropylmalate/(R)-2-methylmalate dehydratase small subunit: leuD.
(3) 2-Methylmaleate => D-erythro-3-Methylmalate. 2-Methylmaleate + H2O <=> D-erythro-3-Methylmalate (R03898, EC 4.2.1.35). Catalysed by 3-isopropylmalate/(R)-2-methylmalate dehydratase large subunit: leuC; 3-isopropylmalate/(R)-2-methylmalate dehydratase small subunit: leuD.
(4) D-erythro-3-Methylmalate => 2-Oxobutanoate. 2-Oxobutanoate + CO2 + NADH + H+ <=> D-erythro-3-Methylmalate + NAD+ (R00994, EC 1.1.1.85). Catalysed by 3-isopropylmalate dehydrogenase: leuB.

## Further reactions
- L-Leucine <=> 4-Methyl-2-oxopentanoate. L-Leucine + 2-Oxoglutarate <=> 4-Methyl-2-oxopentanoate + L-Glutamate (R01090, EC 2.6.1.42). Catalysed by branched-chain amino acid aminotransferase: ilvE.

## Compounds on the reference map, across all species
Pyruvate; Acetyl-CoA; 2-Oxobutanoate; L-Leucine; 3-Methyl-2-oxobutanoic acid; L-Valine; L-Threonine; 4-Methyl-2-oxopentanoate; L-Isoleucine; (S)-3-Methyl-2-oxopentanoic acid; 2-Methylmaleate; alpha-Isopropylmalate; (R)-2-Methylmalate; 2-Isopropylmaleate; 3-Hydroxy-3-methyl-2-oxobutanoic acid; (2S)-2-Isopropyl-3-oxosuccinate; (R)-2,3-Dihydroxy-3-methylbutanoate; (2R,3S)-3-Isopropylmalate; (S)-2-Aceto-2-hydroxybutanoate; (R)-2,3-Dihydroxy-3-methylpentanoate; (S)-2-Acetolactate; D-erythro-3-Methylmalate; (R)-3-Hydroxy-3-methyl-2-oxopentanoate

## Modules complete in this genome
- Valine/isoleucine biosynthesis, pyruvate => valine / 2-oxobutanoate => isoleucine (M00019)
- Leucine biosynthesis, 2-oxoisovalerate => 2-oxoisocaproate (M00432)

## Related pathways
- Glycine, serine and threonine metabolism; Valine, leucine and isoleucine degradation; Pyruvate metabolism
